Pathway: FoxO signaling pathway - Geospiza fortis (medium ground-finch)
KEGG pathway gfr04068
Organism: Geospiza fortis (medium ground-finch) (Eukaryotes > Animals > Birds > Passeriformes)
Derived from the reference map by orthology, which does not show that the pathway is active here.
Class: Environmental Information Processing > Signal transduction

The forkhead box O (FOXO) family of transcription factors regulates the expression of genes in cellular physiological events including apoptosis, cell-cycle control, glucose metabolism, oxidative stress resistance, and longevity. A central regulatory mechanism of FOXO proteins is phosphorylation by the serine-threonine kinase Akt/protein kinase B (Akt/PKB), downstream of phosphatidylinositol 3-kinase (PI3K), in response to insulin or several growth factors. Phosphorylation at three conserved residues results in the export of FOXO proteins from the nucleus to the cytoplasm, thereby decreasing expression of FOXO target genes. In contrast, the stress-activated c-Jun N-terminal kinase (JNK) and the energy sensing AMP-activated protein kinase (AMPK), upon oxidative and nutrient stress stimuli phosphorylate and activate FoxOs. Aside from PKB, JNK and AMPK, FOXOs are regulated by multiple players through several post-translational modifications, including phosphorylation, but also acetylation, methylation and ubiquitylation.

## Interactions and regulation (reference wiring, genes placed by orthology)
- Key: -> activation, -| inhibition, => induced expression, =| repressed expression, --- binding, -+- dissociation, ..> indirect effect, -/- lost interaction, ... state change.
- TGFB2/TGFB3 -> TGFBR1/TGFBR2/102044945 [TGFBR2]
- TGFBR1/TGFBR2/102044945 [TGFBR2] -> SMAD3
- ADP -> STK11
- STK11 -> PRKAA2 group (PRKAA2, PRKAA1, PRKAB2, PRKAB1, PRKAG1, PRKAG3, PRKAG2, 102044941 [PRKAA]); FOXO1 group (FOXO1, FOXO3, FOXO4, 102031516 [FOXO6]) (phosphorylation)
- PRKAA2 group -> FOXO1 group (phosphorylation)
- AMP -> STK11
- SMAD4/102041942 [SMAD4] -> SMAD3
- MAPK8/MAPK9/MAPK10 -> FOXO1 group (phosphorylation)
- STK4 -> FOXO1 group (phosphorylation)
- NLK -| FOXO1 group (phosphorylation)
- IGF1 -> IGF1R
- IGF1R -> IRS1/IRS4/IRS2
- IRS1/IRS4/IRS2 -> PIK3CB group (PIK3CB, PIK3CD, PIK3CA, PIK3R1, PIK3R2, PIK3R3)
- PIK3CB group -> Phosphatidylinositol-3,4,5-trisphosphate
- Phosphatidylinositol-3,4,5-trisphosphate -> PDPK1
- PDPK1 -> CHUK/IKBKB; AKT1/AKT3; SGK1/SGK2/SGK3 (phosphorylation)
- SGK1/SGK2/SGK3 -| FOXO1 group (phosphorylation)
- AKT1/AKT3 -> CHUK/IKBKB (phosphorylation)
- AKT1/AKT3 -| FOXO1 group (phosphorylation)
- CHUK/IKBKB -| FOXO1 group (phosphorylation)
- CHUK/IKBKB -| PTEN
- PTEN -| Phosphatidylinositol-3,4,5-trisphosphate (dephosphorylation)
- INS -> INSR
- INSR -> IRS1/IRS4/IRS2
- SETD7 -| FOXO1 group (methylation)
- L-Glutamate -> GRM1
- GRM1 --- HOMER2/HOMER3/HOMER1
- HOMER2/HOMER3/HOMER1 -> PIK3CB group (indirect effect)
- IL6 -> STAT3 (indirect effect)
- STAT3 -> FOXO1 group
- IL10 -> STAT3 (indirect effect)
- CSNK1E -> FOXO1 group (phosphorylation)
- MAPK11 group (MAPK11, MAPK13, MAPK12, MAPK14) -> FOXO1 group (phosphorylation)
- USP7 -| FOXO1 group
- FOXO1 group => CCNB2/CCNB3; CCND1/CCND2; CCNG2; CDKN1A; CDKN1B; RBL2; PLK1 group (PLK1, PLK2, PLK3, PLK4); FASLG; TNFSF10; BCL6; BNIP3/106632024 [BNIP3]; GABARAPL1/GABARAPL2; CAT; SOD2; PCK1; G6PC1/G6PC2; IL7R; KLF2; S1PR1/S1PR4; RAG1/RAG2; FBXO32/FBXO25
- EGF -> EGFR
- EGFR -> GRB2
- GRB2 -> SOS2/SOS1
- SOS2/SOS1 -> HRAS/KRAS/NRAS
- HRAS/KRAS/NRAS -> BRAF/RAF1
- BRAF/RAF1 -> MAP2K1/MAP2K2 (phosphorylation)
- MAP2K1/MAP2K2 -> MAPK1 (phosphorylation)
- MAPK1 -| FOXO1 group (phosphorylation)

## Genes
- TGFB2 (102037698): transforming growth factor beta 2 [K13376]
- TGFB3 (102037028): transforming growth factor beta 3 [K13377]
- TGFBR1 (102037879): transforming growth factor beta receptor 1 [K04674; EC 2.7.11.30]
- TGFBR2 (102040558): transforming growth factor beta receptor 2 [K04388; EC 2.7.11.30]
- 102044945: TGF-beta receptor type-2-like [K04388; EC 2.7.11.30]
- 102041942: mothers against decapentaplegic homolog 4-like [K04501]
- SMAD4 (102043998): SMAD family member 4 [K04501]
- SMAD3 (102040325): SMAD family member 3 [K23605]
- STK11 (102045531): serine/threonine kinase 11 [K07298; EC 2.7.11.1]
- PRKAA2 (102031783): protein kinase AMP-activated catalytic subunit alpha 2 [K07198; EC 2.7.11.31]
- PRKAA1 (102038682): protein kinase AMP-activated catalytic subunit alpha 1 [K07198; EC 2.7.11.31]
- 102044941: 5'-AMP-activated protein kinase catalytic subunit alpha-1 [K07198; EC 2.7.11.31]
- PRKAB2 (102039548): protein kinase AMP-activated non-catalytic subunit beta 2 [K07199]
- PRKAB1 (102045511): protein kinase AMP-activated non-catalytic subunit beta 1 [K07199]
- PRKAG1 (102033868): protein kinase AMP-activated non-catalytic subunit gamma 1 [K07200]
- PRKAG3 (102035320): protein kinase AMP-activated non-catalytic subunit gamma 3 [K07200]
- PRKAG2 (102042687): protein kinase AMP-activated non-catalytic subunit gamma 2 [K07200]
- NLK (102033058): nemo like kinase [K04468; EC 2.7.11.24]
- SKP2 (102037500): S-phase kinase associated protein 2 [K03875]
- MDM2 (102041787): MDM2 proto-oncogene [K06643; EC 2.3.2.27]
- SETD7 (102040515): SET domain containing lysine methyltransferase 7 [K11431; EC 2.1.1.364]
- EP300 (102038495): E1A binding protein p300 [K04498; EC 2.3.1.48]
- CREBBP (102043483): CREB binding protein [K04498; EC 2.3.1.48]
- SIRT1 (102038978): sirtuin 1 [K11411; EC 2.3.1.286]
- USP7 (102042457): ubiquitin specific peptidase 7 [K11838; EC 3.4.19.12]
- MAPK8 (102036009): mitogen-activated protein kinase 8 [K04440; EC 2.7.11.24]
- MAPK9 (102043222): mitogen-activated protein kinase 9 [K04440; EC 2.7.11.24]
- MAPK10 (102043776): mitogen-activated protein kinase 10 [K04440; EC 2.7.11.24]
- STK4 (102031383): serine/threonine kinase 4 [K04411]
- IGF1 (102032215): insulin like growth factor 1 [K05459]
- IGF1R (102036037): insulin like growth factor 1 receptor [K05087; EC 2.7.10.1]
- INS (102044590): insulin [K04526]
- INSR (102036061): insulin receptor [K04527; EC 2.7.10.1]
- IRS1 (102044407): insulin receptor substrate 1 [K16172]
- IRS4 (102041556): insulin receptor substrate 4 [K07187]
- IRS2 (102044059): insulin receptor substrate 2 [K07187]
- PIK3CB (102040845): phosphatidylinositol-4,5-bisphosphate 3-kinase catalytic subunit beta [K00922; EC 2.7.1.153]
- PIK3CD (102040853): phosphatidylinositol-4,5-bisphosphate 3-kinase catalytic subunit delta [K00922; EC 2.7.1.153]
- PIK3CA (102042284): phosphatidylinositol-4,5-bisphosphate 3-kinase catalytic subunit alpha [K00922; EC 2.7.1.153]
- PIK3R1 (102032353): phosphoinositide-3-kinase regulatory subunit 1 [K02649]
- PIK3R2 (102035891): phosphoinositide-3-kinase regulatory subunit 2 [K02649]
- PIK3R3 (102039817): phosphoinositide-3-kinase regulatory subunit 3 [K02649]
- PDPK1 (102032960): 3-phosphoinositide dependent protein kinase 1 [K06276; EC 2.7.11.1]
- CHUK (102042264): conserved helix-loop-helix ubiquitous kinase [K04467; EC 2.7.11.10]
- IKBKB (102035648): inhibitor of nuclear factor kappa B kinase subunit beta [K07209; EC 2.7.11.10]
- PTEN (102039901): phosphatase and tensin homolog [K01110; EC 3.1.3.16, 3.1.3.48, 3.1.3.67]
- AKT1 (102036745): AKT serine/threonine kinase 1 [K04456; EC 2.7.11.1]
- AKT3 (102036791): AKT serine/threonine kinase 3 [K04456; EC 2.7.11.1]
- SGK1 (102037330): serum/glucocorticoid regulated kinase 1 [K13302; EC 2.7.11.1]
- SGK2 (102031612): SGK2, serine/threonine kinase 2 [K13303; EC 2.7.11.1]
- SGK3 (102036813): serine/threonine-protein kinase Sgk3 [K13304; EC 2.7.11.1]
- FOXO1 (102039410): forkhead box O1 [K07201]
- FOXO3 (102034329): forkhead box O3 [K09408]
- FOXO4 (102043730): forkhead box O4 [K12358]
- 102031516: forkhead box protein O6-like [K17847]
- GRM1 (102038278): glutamate metabotropic receptor 1 [K04603]
- HOMER2 (102039525): homer scaffolding protein 2 [K15010]
- HOMER3 (102043767): homer scaffolding protein 3 [K15010]
- HOMER1 (102044255): homer scaffolding protein 1 [K15010]
- CSNK1E (102035003): casein kinase I isoform epsilon [K08960; EC 2.7.11.1]
- IL6 (102040265): interleukin 6 [K05405]
- IL10 (102044259): interleukin 10 [K05443]
- STAT3 (102036392): signal transducer and activator of transcription 3 [K04692]
- EGF (102034269): epidermal growth factor [K04357]
- EGFR (102045482): epidermal growth factor receptor [K04361; EC 2.7.10.1]
- GRB2 (102038068): growth factor receptor bound protein 2 [K04364]
- SOS2 (102033314): SOS Ras/Rho guanine nucleotide exchange factor 2 [K03099]
- SOS1 (102038427): SOS Ras/Rac guanine nucleotide exchange factor 1 [K03099]
- HRAS (102044012): HRas proto-oncogene, GTPase [K02833]
- KRAS (102035876): KRAS proto-oncogene, GTPase [K07827]
- NRAS (102039955): neuroblastoma RAS viral oncogene homolog [K07828]
- BRAF (102032961): B-Raf proto-oncogene, serine/threonine kinase [K04365; EC 2.7.11.1]
- RAF1 (102034977): Raf-1 proto-oncogene, serine/threonine kinase [K04366; EC 2.7.11.1]
- MAP2K1 (102031727): mitogen-activated protein kinase kinase 1 [K04368; EC 2.7.12.2]
- MAP2K2 (102041148): mitogen-activated protein kinase kinase 2 [K04369; EC 2.7.12.2]
- MAPK1 (102043401): mitogen-activated protein kinase 1 [K04371; EC 2.7.11.24]
- MAPK11 (102038787): mitogen-activated protein kinase 11 [K04441; EC 2.7.11.24]
- MAPK13 (102042160): mitogen-activated protein kinase 13 [K04441; EC 2.7.11.24]
- MAPK12 (102043521): mitogen-activated protein kinase 12 [K04441; EC 2.7.11.24]
- MAPK14 (102044158): mitogen-activated protein kinase 14 [K04441; EC 2.7.11.24]
- FOXG1 (102037592): forkhead box G1 [K09385]
- CCNB2 (102044449): cyclin B2 [K21770]
- CCNB3 (102043430): G2/mitotic-specific cyclin-B3 [K21771]
- CCND1 (102042858): cyclin D1 [K04503]
- CCND2 (102034688): cyclin D2 [K10151]
- CCNG2 (102045099): cyclin G2 [K10146]
- CDKN1A (102041135): cyclin dependent kinase inhibitor 1A [K06625]
- CDKN1B (102045566): cyclin dependent kinase inhibitor 1B [K06624]
- RBL2 (102044028): RB transcriptional corepressor like 2 [K16332]
- PLK1 (102042745): polo like kinase 1 [K06631; EC 2.7.11.21]
- PLK2 (102035739): polo like kinase 2 [K08861; EC 2.7.11.21]
- PLK3 (102037104): polo like kinase 3 [K08862; EC 2.7.11.21]
- PLK4 (102034868): polo like kinase 4 [K08863; EC 2.7.11.21]
- FASLG (102045588): Fas ligand [K04389]
- TNFSF10 (102042782): tumor necrosis factor superfamily member 10 [K04721]
- BCL6 (102041209): B-cell CLL/lymphoma 6 [K15618]
- BNIP3 (102036777): BCL2 interacting protein 3 [K15464]
- 106632024: BCL2/adenovirus E1B 19 kDa protein-interacting protein 3-like [K15464]
- GABARAPL1 (102039558): GABA type A receptor associated protein like 1 [K08341]
- GABARAPL2 (102043479): GABA type A receptor associated protein like 2 [K08341]
- CAT (102031847): catalase [K03781; EC 1.11.1.6]
- SOD2 (102040279): superoxide dismutase 2 [K04564; EC 1.15.1.1]
- PCK1 (102035572): phosphoenolpyruvate carboxykinase 1 [K01596; EC 4.1.1.32]
- G6PC1 (102041145): glucose-6-phosphatase catalytic subunit [K01084; EC 3.1.3.9]
- G6PC2 (102043169): glucose-6-phosphatase catalytic subunit 2 [K01084; EC 3.1.3.9]
- IL7R (102033898): interleukin 7 receptor [K05072]
- KLF2 (102032912): Kruppel like factor 2 [K17845]
- S1PR1 (102036533): sphingosine-1-phosphate receptor 1 [K04288]
- S1PR4 (102033804): sphingosine-1-phosphate receptor 4 [K04293]
- RAG1 (102041505): recombination activating 1 [K10628; EC 2.3.2.27]
- RAG2 (102041336): recombination activating 2 [K10988]
- FBXO32 (102032001): F-box protein 32 [K10305]
- FBXO25 (102040175): F-box protein 25 [K10305]

## Compounds on the reference map, across all species
ADP; AMP; L-Glutamate; D-Glucose; Phosphatidylinositol-3,4,5-trisphosphate

## Related pathways
- Glycolysis / Gluconeogenesis; Citrate cycle (TCA cycle); Oxidative phosphorylation; MAPK signaling pathway; Cell cycle; Ubiquitin mediated proteolysis; Autophagy - animal; Apoptosis; TGF-beta signaling pathway; Insulin signaling pathway
